Biosynthesis of unsaturated fatty acids - Aethina tumida (small hive beetle)
KEGG pathway atd01040
Organism: Aethina tumida (small hive beetle) (Eukaryotes > Animals > Insects > Coleoptera)
Derived from the reference map by orthology, which does not show that the pathway is active here.
Class: Metabolism > Lipid metabolism

[beta-Oxidation, peroxisome, VLCFA (module M00861, partly present)]
1. (6Z,9Z,12Z,15Z,18Z,21Z)-Tetracosahexaenoyl-CoA => (2E,6Z,9Z,12Z,15Z,18Z,21Z)-Tetracosaheptaenoyl-CoA. (6Z,9Z,12Z,15Z,18Z,21Z)-Tetracosahexaenoyl-CoA + Oxygen <=> (2E,6Z,9Z,12Z,15Z,18Z,21Z)-Tetracosaheptaenoyl-CoA + Hydrogen peroxide (R07934, EC 1.3.3.6). Catalysed by acyl-CoA oxidase: ACOX1 (109602610), 109602806, 109605086, 109605087.
2. (2E,6Z,9Z,12Z,15Z,18Z,21Z)-Tetracosaheptaenoyl-CoA => (3R,6Z,9Z,12Z,15Z,18Z,21Z)-3-Hydroxytetracosahexaenoyl-CoA. Reaction R07935. No gene is listed for this step.
3. (3R,6Z,9Z,12Z,15Z,18Z,21Z)-3-Hydroxytetracosahexaenoyl-CoA => (6Z,9Z,12Z,15Z,18Z,21Z)-3-Oxotetracosahexaenoyl-CoA. Reaction R07936. No gene is listed for this step.
4. (6Z,9Z,12Z,15Z,18Z,21Z)-3-Oxotetracosahexaenoyl-CoA => (4Z,7Z,10Z,13Z,16Z,19Z)-Docosahexaenoyl-CoA. (4Z,7Z,10Z,13Z,16Z,19Z)-Docosahexaenoyl-CoA + Acetyl-CoA <=> CoA + (6Z,9Z,12Z,15Z,18Z,21Z)-3-Oxotetracosahexaenoyl-CoA (R07937, EC 2.3.1.176). Catalysed by sterol carrier protein 2: ScpX (109602926).
5. New starting compound: (6Z,9Z,12Z,15Z,18Z)-Tetracosapentaenoyl-CoA => (2E,6Z,9Z,12Z,15Z,18Z)-Tetracosahexaenoyl-CoA. (6Z,9Z,12Z,15Z,18Z)-Tetracosapentaenoyl-CoA + Oxygen <=> (2E,6Z,9Z,12Z,15Z,18Z)-Tetracosahexaenoyl-CoA + Hydrogen peroxide (R07950, EC 1.3.3.6). Catalysed by acyl-CoA oxidase: ACOX1, 109602806, 109605086, 109605087.
6. (2E,6Z,9Z,12Z,15Z,18Z)-Tetracosahexaenoyl-CoA => (3R,6Z,9Z,12Z,15Z,18Z)-3-Hydroxytetracosapentaenoyl-CoA. Reaction R07951. No gene is listed for this step.
7. (3R,6Z,9Z,12Z,15Z,18Z)-3-Hydroxytetracosapentaenoyl-CoA => (6Z,9Z,12Z,15Z,18Z)-3-Oxotetracosapentaenoyl-CoA. Reaction R07952. No gene is listed for this step.
8. (6Z,9Z,12Z,15Z,18Z)-3-Oxotetracosapentaenoyl-CoA => (4Z,7Z,10Z,13Z,16Z)-Docosapentaenoyl-CoA. (4Z,7Z,10Z,13Z,16Z)-Docosapentaenoyl-CoA + Acetyl-CoA <=> CoA + (6Z,9Z,12Z,15Z,18Z)-3-Oxotetracosapentaenoyl-CoA (R07953, EC 2.3.1.176). Catalysed by sterol carrier protein 2: ScpX.

[Further reactions]
- Palmitoyl-CoA => 3-Oxostearoyl-CoA + CO2 + CoA. Malonyl-CoA + Palmitoyl-CoA <=> 3-Oxostearoyl-CoA + CoA + CO2 (R07758, EC 2.3.1.199). Catalysed by elongation of very long chain fatty acids protein 6: Baldspot (109602824).
- 3-Oxostearoyl-CoA + NADPH + H+ => NADP+ + 3-Hydroxyoctadecanoyl-CoA. 3-Oxostearoyl-CoA + NADPH + H+ <=> 3-Hydroxyoctadecanoyl-CoA + NADP+ (R07759, EC 1.1.1.330). Catalysed by 17beta-estradiol 17-dehydrogenase / very-long-chain 3-oxoacyl-CoA reductase: 109603504, spidey (109608795).
- 3-Hydroxyoctadecanoyl-CoA => (2E)-Octadecenoyl-CoA. 3-Hydroxyoctadecanoyl-CoA <=> (2E)-Octadecenoyl-CoA + H2O (R07760, EC 4.2.1.134). Catalysed by very-long-chain (3R)-3-hydroxyacyl-CoA dehydratase: Hacd1 (109598470), Hacd2 (109598524).
- NADPH + H+ + (2E)-Octadecenoyl-CoA => Stearoyl-CoA. (2E)-Octadecenoyl-CoA + NADPH + H+ <=> Stearoyl-CoA + NADP+ (R07761, EC 1.3.1.93). Catalysed by very-long-chain enoyl-CoA reductase: Sc2 (109608357).
- Stearoyl-CoA => Oleoyl-CoA. Stearoyl-CoA + 2 Ferrocytochrome b5 + Oxygen + 2 H+ <=> Oleoyl-CoA + 2 Ferricytochrome b5 + 2 H2O (R02222, EC 1.14.19.1). Catalysed by stearoyl-CoA desaturase (Delta-9 desaturase): 109595627, 109595633, 109599956, 109599969, Z9desB (109599973), 109599974, 109601167, 109608668.
- (8Z,11Z)-Icosadienoyl-CoA => (5Z,8Z,11Z)-Icosatrienoyl-CoA. (8Z,11Z)-Icosadienoyl-CoA + 2 Ferrocytochrome b5 + Oxygen + 2 H+ <=> (5Z,8Z,11Z)-Icosatrienoyl-CoA + 2 Ferricytochrome b5 + 2 H2O (R12169, EC 1.14.19.44). Catalysed by acyl-CoA (8-3)-desaturase (Delta-5 desaturase): 109598043.
- (8Z,11Z,14Z,17Z)-Icosatetraenoyl-CoA => (5Z,8Z,11Z,14Z,17Z)-Icosapentaenoyl-CoA. (8Z,11Z,14Z,17Z)-Icosatetraenoyl-CoA + 2 Ferrocytochrome b5 + Oxygen + 2 H+ <=> (5Z,8Z,11Z,14Z,17Z)-Icosapentaenoyl-CoA + 2 Ferricytochrome b5 + 2 H2O (R11060, EC 1.14.19.44). Catalysed by acyl-CoA (8-3)-desaturase (Delta-5 desaturase): 109598043.
- 8,11,14-Eicosatrienoyl-CoA => Arachidonyl-CoA. 8,11,14-Eicosatrienoyl-CoA + 2 Ferrocytochrome b5 + Oxygen + 2 H+ <=> Arachidonyl-CoA + 2 Ferricytochrome b5 + 2 H2O (R11059, EC 1.14.19.44). Catalysed by acyl-CoA (8-3)-desaturase (Delta-5 desaturase): 109598043.
- Palmitoyl-CoA => Palmitoleoyl-CoA. Palmitoyl-CoA + 2 Ferrocytochrome b5 + Oxygen + 2 H+ <=> Palmitoleoyl-CoA + 2 Ferricytochrome b5 + 2 H2O (R12173, EC 1.14.19.1). Catalysed by stearoyl-CoA desaturase (Delta-9 desaturase): 109595627, 109595633, 109599956, 109599969, Z9desB, 109599974, 109601167, 109608668.

[Other genes on the map]
- 109594942: elongation of very long chain fatty acids protein 4 isoform X1 [K10249; EC 2.3.1.199]
- 109598764: uncharacterized protein LOC109598764 [K10250; EC 2.3.1.199]
- 109598768: elongation of very long chain fatty acids protein AAEL008004 [K10250; EC 2.3.1.199]
- 109598772: elongation of very long chain fatty acids protein AAEL008004 [K10250; EC 2.3.1.199]
- 109598775: elongation of very long chain fatty acids protein AAEL008004 [K10250; EC 2.3.1.199]
- 109598780: elongation of very long chain fatty acids protein AAEL008004 [K10250; EC 2.3.1.199]
- 109601396: elongation of very long chain fatty acids protein AAEL008004-like [K10250; EC 2.3.1.199]
- 109605049: elongation of very long chain fatty acids protein AAEL008004 [K10250; EC 2.3.1.199]

[Modules complete in this genome]
- Fatty acid elongation in endoplasmic reticulum (M00415)
